RNA biosynthesis > transcriptional regulation > AP2/ERF  transcription factor superfamily > transcription factor (APD1)
Asparagus officinalis, MapMan bin assignment (PLAZA 5.0)

Identifier: 15.5.7.4
Parent bin: RNA biosynthesis > transcriptional regulation > AP2/ERF  transcription factor superfamily

Genes assigned to this bin (1):
- evm.TU.AsparagusV1_09.1164.V1.1
